folate transformations II

Organism: Arabidopsis thaliana Ler
Source: LerCyc enzyme list, placed on PMN pathways by enzyme name (computationally predicted pathway/genome database)

Identifier: PWY-3841
Pathway class: Folate Transformations
Evidence in the reference record: computational

Summary (from the reference record of this pathway):
General information: The formation of the formyl and methyl derivatives of tetrahydrofolate (vitamin B9) (tetrahydrofolate biosynthesis II) directly involved in or representing sidesteps of the biosynthesis of this vital cofactors [PMID 9190084] [PMID 10785666] is displayed in this pathway. Folates are involved in a wide range of key metabolic functions in plants [PMID 11960743] [PMID 12644692] mediating fluxes through C1-pathways with a high demand for methylated compounds such as secondary metabolites [PMID 11337394]. Plants prefer the polyglutamylated forms of folates (compare folate polyglutamylation, folate polyglutamylation II) since the turnover rate of those compounds is markedly increased [PMID 9190084] and meets the high demands for folates as observed in plants [PMID 11960743]. In addition the conjugated forms of folate facilitate the retention of the vitamin within the cell and its subcellular compartments [PMID 1916088]. The plant enzymes involved in this pathway, although essentially catalyzing the same steps, have been found to differ in many regards from their bacterial counterparts [PMID 9190084] [PMID 14745019] [PMID 15500462]. Special information: Folates are tripartite molecules and are made up of pterin, p-aminobenzoate (pPABA) and glutamate moieties. The one-carbon units are either attached to the N-5 of the pterin moietie, to the N-10 of the pPAPA moiety or are brigded in between those two (e.g. 5,10-methenyl or methylene-THF). The different forms of folates are jointly connected and easily convertible into each other through a tight network of reactions (folate transformations I). Most of the enzymes have been identified in plants but some of them such as the formyltetrahydrofolate deformylase, presumably involved in the mutual conversion of tetrahydrofolate and its 10-formyl derivative remain to be demonstrated. Among the many folates (6S)-5-formyl-tetrahydrofolate mono-L-glutamate is the most enigmatic compound involved in the folate biosynthesis. (6S)-5-formyl-tetrahydrofolate mono-L-glutamate is the only folate derivative that does not serve as a cofactor in the C1-metabolism, but it is the most frequent and stable form of folates found in plants [PMID 8480361]. Moreover, (6S)-5-formyl-tetrahydrofolate mono-L-glutamate is known to inhibit most of the folate dependent enzymes at physiological concentrations. The biological role of this compound is still poorly understood but it has been discussed as factor involved in the regulation of essential biosynthetic steps such as the formation of serine during photorespiration [PMID 15888445] [PMID 12207015]. The complete set of folate enzymes is only present in mitochondria. However, the recent discovery that folylpolyglutamate synthases are present in cytosol, mitochondria and plastids with each of them encoded by a different gene in Arabidopsis thaliana [PMID 11752472] points to the fact that at least parts of the pathway can be carried out independently in those compartments. Interestingly, the enzyme hydrolyzing the polyglutamylated folates (γ-glutamyl hydrolase) has been found to be an extracellular enzyme in plants [PMID 8912628]. Consequently, the transport and exact conversion of folates and their derivatives within the different cell compartments and their regulation pattern remains to be clarified before successfully attempting the endeavor to genetically engineer this pathway.

Steps:
1. L-serine + a tetrahydrofolate <=> glycine + a 5,10-methylenetetrahydrofolate + H2O (EC 2.1.2.1; GLYOHMETRANS-RXN)
   enzyme: 5,10-methylenetetrahydrofolate:glycine hydroxymethyltransferase, encoded by GENE-AXX17_AT1G23090, GENE-AXX17_AT5G26740, GENE-AXX17_AT1G37080, GENE-AXX17_AT4G15860, GENE-AXX17_AT4G43250, GENE-AXX17_AT4G37310, GENE-AXX17_AT4G15890
   follows step 3, 6
2. a 5,10-methylenetetrahydrofolate + dUMP => dTMP + a 7,8-dihydrofolate (EC 2.1.1.45; THYMIDYLATESYN-RXN)
   enzyme: thymidylate synthase, encoded by GENE-AXX17_AT2G11420, GENE-AXX17_AT2G11440, GENE-AXX17_AT2G17080, GENE-AXX17_AT4G39570
   follows step 4
3. a 7,8-dihydrofolate + NADPH + H+ => a tetrahydrofolate + NADP+ (EC 1.5.1.3; DIHYDROFOLATEREDUCT-RXN)
   enzyme: dihydrofolate reductase, encoded by GENE-AXX17_AT2G11420, GENE-AXX17_AT4G28240, GENE-AXX17_AT2G11440, GENE-AXX17_AT2G17080, GENE-AXX17_AT4G39570
4. glycine + a tetrahydrofolate + NAD+ => a 5,10-methylenetetrahydrofolate + ammonium + CO2 + NADH (EC 1.4.1.27; GCVMULTI-RXN)
   no enzyme is linked to this step in the database
   follows step 6
5. a 5,10-methylenetetrahydrofolate + H+ + NADH => a 5-methyltetrahydrofolate + NAD+ (EC 1.5.1.20; 1.5.1.20-RXN)
   enzyme: 5,10-methylenetetrahydrofolate reductase, encoded by GENE-AXX17_AT3G54370, GENE-AXX17_AT2G41710
   follows step 1
6. L-homocysteine + a 5-methyltetrahydrofolate => L-methionine + a tetrahydrofolate (EC 2.1.1.13; HOMOCYSMETB12-RXN)
   enzyme: methionine synthase, encoded by GENE-AXX17_AT5G20940
7. a tetrahydrofolate + ATP + formate <=> an N10-formyltetrahydrofolate + ADP + phosphate (EC 6.3.4.3; FORMATETHFLIG-RXN)
   enzyme: formate:tetrahydropteroylpolyglutamate ligase, encoded by GENE-AXX17_AT1G44680, GENE-AXX17_AT2G07790
8. a 5,10-methylenetetrahydrofolate + NADP+ <=> a 5,10-methenyltetrahydrofolate + NADPH (EC 1.5.1.5; METHYLENETHFDEHYDROG-NADP-RXN)
   enzyme: methylenetetrahydrofolate dehydrogenase, encoded by GENE-AXX17_AT4G00780, GENE-AXX17_AT2G35520, GENE-AXX17_AT4G00760, GENE-AXX17_AT2G35530, GENE-AXX17_AT3G12320
   follows step 1, 4
9. a (6S)-5-formyltetrahydrofolate + ATP => a 5,10-methenyltetrahydrofolate + ADP + phosphate (EC 6.3.3.2; 5-FORMYL-THF-CYCLO-LIGASE-RXN)
   enzyme: 5-formyltetrahydrofolate cyclo-ligase, encoded by GENE-AXX17_AT2G16250, GENE-AXX17_AT5G12460
   follows step 10
10. a 5,10-methenyltetrahydrofolate + H2O => a (6S)-5-formyltetrahydrofolate + H+ (RXN-6321)
   no enzyme is linked to this step in the database
   follows step 8
11. a 5,10-methenyltetrahydrofolate + H2O <=> an N10-formyltetrahydrofolate + H+ (EC 3.5.4.9; METHENYLTHFCYCLOHYDRO-RXN)
   enzyme: methenyltetrahydrofolate cyclohydrolase, encoded by GENE-AXX17_AT4G00780, GENE-AXX17_AT2G35520, GENE-AXX17_AT4G00760, GENE-AXX17_AT2G35530, GENE-AXX17_AT3G12320
   follows step 9, 8

Genes (24): GENE-AXX17_AT1G23090, GENE-AXX17_AT5G26740, GENE-AXX17_AT1G37080, GENE-AXX17_AT4G15860, GENE-AXX17_AT4G43250, GENE-AXX17_AT4G37310, GENE-AXX17_AT4G15890, GENE-AXX17_AT2G11420, GENE-AXX17_AT2G11440, GENE-AXX17_AT2G17080, GENE-AXX17_AT4G39570, GENE-AXX17_AT4G28240, GENE-AXX17_AT3G54370, GENE-AXX17_AT2G41710, GENE-AXX17_AT5G20940, GENE-AXX17_AT1G44680, GENE-AXX17_AT2G07790, GENE-AXX17_AT4G00780, GENE-AXX17_AT2G35520, GENE-AXX17_AT4G00760, GENE-AXX17_AT2G35530, GENE-AXX17_AT3G12320, GENE-AXX17_AT2G16250, GENE-AXX17_AT5G12460
